Pathway: Glutathione metabolism - Kocuria flava
KEGG pathway kfv00480
Organism: Kocuria flava (Prokaryotes > Bacteria > Actinomycetota > Kocuria)
Projected from a reference pathway through KEGG orthologs, so not all of it need apply to this organism.
Class: Metabolism > Metabolism of other amino acids

Reactions:
* L-Glutamate => gamma-L-Glutamyl-L-cysteine. ATP + L-Glutamate + L-Cysteine <=> ADP + Orthophosphate + gamma-L-Glutamyl-L-cysteine (R00894, EC 6.3.2.2). Catalysed by glutamate---cysteine ligase / carboxylate-amine ligase: AS188_12445, AS188_13770.
* 5-Oxoproline => L-Glutamate. ATP + 5-Oxoproline + 2 H2O <=> ADP + Orthophosphate + L-Glutamate (R00251, EC 3.5.2.9). Catalysed by 5-oxoprolinase (ATP-hydrolysing) subunit A: AS188_04225, AS188_04530.
* Glutathione => Glutathione disulfide. Hydrogen peroxide + 2 Glutathione <=> Glutathione disulfide + 2 H2O (R00274, EC 1.11.1.9). Catalysed by glutathione peroxidase: AS188_04365.
* Glutathione => Cys-Gly + L-Glutamate. Glutathione + H2O <=> Cys-Gly + L-Glutamate (R00494, EC 3.4.19.13). Catalysed by gamma-glutamyltranspeptidase / glutathione hydrolase: AS188_01645.
* Cys-Gly => Glycine + L-Cysteine. Cys-Gly + H2O <=> L-Cysteine + Glycine (R00899, EC 3.4.11.1, 3.4.11.2). Catalysed by leucyl aminopeptidase: AS188_09130; aminopeptidase N: AS188_09890, AS188_12005.
* Glutathione + L-Amino acid => (5-L-Glutamyl)-L-amino acid + Cys-Gly. Glutathione + L-Amino acid <=> Cys-Gly + (5-L-Glutamyl)-L-amino acid (R01262, EC 2.3.2.2). Catalysed by gamma-glutamyltranspeptidase / glutathione hydrolase: AS188_01645.
* R-S-Glutathione => R-S-Cysteinylglycine + L-Glutamate. R-S-Glutathione + H2O <=> R-S-Cysteinylglycine + L-Glutamate (R03916, EC 2.3.2.2). Catalysed by gamma-glutamyltranspeptidase / glutathione hydrolase: AS188_01645.
* R-S-Cysteinylglycine => S-Substituted L-cysteine + Glycine. R-S-Cysteinylglycine + H2O <=> S-Substituted L-cysteine + Glycine (R04951, EC 3.4.11.1, 3.4.11.2). Catalysed by leucyl aminopeptidase: AS188_09130; aminopeptidase N: AS188_09890, AS188_12005.
* NADP+ => NADPH. Isocitrate + NADP+ <=> 2-Oxoglutarate + CO2 + NADPH + H+ (R00267, EC 1.1.1.42). Catalysed by isocitrate dehydrogenase: AS188_06870.
* NADP+ => NADPH. 6-Phospho-D-gluconate + NADP+ <=> D-Ribulose 5-phosphate + CO2 + NADPH + H+ (R01528, EC 1.1.1.44). Catalysed by 6-phosphogluconate dehydrogenase: AS188_01995, AS188_10565, AS188_12110, AS188_15135.
* NADP+ => NADPH. beta-D-Glucose 6-phosphate + NADP+ <=> D-Glucono-1,5-lactone 6-phosphate + NADPH + H+ (R02736, EC 1.1.1.363, 1.1.1.49). Catalysed by glucose-6-phosphate 1-dehydrogenase: AS188_02425, AS188_09655.
* Putrescine => Spermidine. S-Adenosylmethioninamine + Putrescine <=> 5'-Methylthioadenosine + Spermidine (R01920, EC 2.5.1.16). Catalysed by spermidine synthase: AS188_05505.
* Cadaverine => Aminopropylcadaverine. S-Adenosylmethioninamine + Cadaverine <=> 5'-Methylthioadenosine + Aminopropylcadaverine (R08359, EC 2.5.1.16). Catalysed by spermidine synthase: AS188_05505.
